Organism: Escherichia coli Nissle 1917
Source: ECOL316435-WGSCyc 22.0 (computationally predicted pathway/genome database)

Reactions in order:
1. 3-phospho-D-glycerate + NAD+ => H+ + 3-phospho-hydroxypyruvate + NADH (EC 1.1.1.95)
   enzyme: D-3-phosphoglycerate dehydrogenase, encoded by GNBM-2986, GNBM-2901
2. L-glutamate + 3-phospho-hydroxypyruvate => 3-phospho-L-serine + 2-oxoglutarate (EC 2.6.1.52)
   enzyme: Phosphoserine aminotransferase, encoded by GNBM-1988
3. 3-phospho-L-serine + H2O => L-serine + phosphate (EC 3.1.3.3)
   enzyme: Hypothetical protein, similar to phosphoserine phosphatase, encoded by GNBM-532
   enzyme: Phosphoserine phosphatase, encoded by GNBM-3167
4. H+ + sulfate + ATP => adenosine 5'-phosphosulfate + diphosphate (EC 2.7.7.4)
   enzyme: Sulfate adenylyltransferase subunit 2, encoded by GNBM-4042
   enzyme: Sulfate adenylyltransferase subunit 1, encoded by GNBM-4041
5. adenosine 5'-phosphosulfate + ATP => H+ + phosphoadenosine-5'-phosphosulfate + ADP (EC 2.7.1.25)
   enzyme: Adenylylsulfate kinase, encoded by GNBM-4040
6. phosphoadenosine-5'-phosphosulfate + a reduced thioredoxin => adenosine 3',5'-bisphosphate + sulfite + an oxidized thioredoxin + 2 H+ (EC 1.8.4.8)
   enzyme: Phosphoadenylyl-sulfate reductase [thioredoxin], encoded by GNBM-4044
7. 5 H+ + sulfite + 3 NADPH => 3 H2O + 3 NADP+ + hydrogen sulfide (EC 1.8.1.2)
   enzyme: Sulfite reductase [NADPH] hemoprotein beta-component, encoded by GNBM-4045
   enzyme: Sulfite reductase [NADPH] flavoprotein alpha-component, encoded by GNBM-4046
8. L-serine + acetyl-CoA => O-acetyl-L-serine + coenzyme A (EC 2.3.1.30)
   enzyme: Serine acetyltransferase, encoded by GNBM-2201
9. O-acetyl-L-serine + hydrogen sulfide => H+ + L-cysteine + acetate (EC 2.5.1.47)
   enzyme: cysteine synthase B, encoded by GNBM-409
   enzyme: Cysteine synthase, encoded by GNBM-403

Genes (14): GNBM-2986, GNBM-2901, GNBM-1988, GNBM-532, GNBM-3167, GNBM-4042, GNBM-4041, GNBM-4040, GNBM-4044, GNBM-4045, GNBM-4046, GNBM-2201, GNBM-409, GNBM-403

The pathway described above is: superpathway of sulfate assimilation and cysteine biosynthesis

Identifier: SULFATE-CYS-PWY
Sub-pathways: serine biosynthesis; cysteine biosynthesis I; sulfate reduction I (assimilatory)
Evidence: computational
